TCA cycle in Neoasaia chiangmaiensis NBRC 101099
Subsystem of EMBL GEMs Neoasaia chiangmaiensis NBRC 101099, a genome-scale metabolic model of Neoasaia chiangmaiensis NBRC 101099. It holds 3 reactions and 2 genes.
The model file names no subsystems; reactions are grouped by the subsystem or pathway that their identifiers have in BiGG, VMH, KEGG or MetaCyc, so a group may be only a fragment of its pathway.

reaction | equation | compartment | EC | gene rule | PMID
FRD5 | Fumarate + Menaquinol 6 -> Succinate + Menaquinone 6 | cytosol | 1.3.99.1 | - | -
PDHcr: Pyruvate dehydrogenase (dihydrolipoamide dehydrogenase) reversible | NAD+ + Dihydrolipoamide -> H+ + NADH + Lipoamide | cytosol | 1.8.1.4 | WP_077805761.1 | -
AKGDa: Oxoglutarate dehydrogenase (lipoamide) | 2-Oxoglutarate + H+ + Lipoamide <-> CO2 + S Succinyldihydrolipoamide | cytosol | 1.2.4.2 | WP_077807604.1 | -